Organism: Mycobacterium [tuberculosis] TKK-01-0051. Proteins placed by automatic annotation (unreviewed entries).

Sub-pathway: glycine from L-serine
Step 1 of 1: glycine hydroxymethyltransferase (EC 2.1.2.1). Genes: glyA (K875_04716, A0A051TQS2)
  (6R)-5,10-methylene-5,6,7,8-tetrahydrofolate + glycine + H2O = (6S)-5,6,7,8-tetrahydrofolate + L-serine [RHEA:15481]

Pathway: glycine biosynthesis (amino-acid biosynthesis) in Mycobacterium [tuberculosis] TKK-01-0051.
